Vibrio chagasii TBV018

Carbohydrate-active enzymes of this genome, by CAZy family (locus or protein name [GenBank protein]).
Taxonomy ID: 170679
Lineage: cellular organisms; Bacteria; Pseudomonadati; Pseudomonadota; Gammaproteobacteria; Vibrionales; Vibrionaceae; Vibrio
Glycoside Hydrolases (GH) in 46 proteins; GlycosylTransferases (GT) in 34 proteins; Polysaccharide Lyases (PL) in 8 proteins; Carbohydrate Esterases (CE) in 3 proteins; Auxiliary Activitys (AA) in 3 proteins; Carbohydrate-Binding Modules (CBM) in 18 proteins

GH1 (3): AAFX31_05245 (AscB) [XMD49173.1]; AAFX31_06855 [XMD49485.1]; AAFX31_05190 [XMD49164.1]
GH2 (1): AAFX31_12170 (EbgA) [XMD52763.1]
GH3 (3): AAFX31_09795 [XMD52309.1]; AAFX31_18215 (NagZ) [XMD50936.1]; AAFX31_05360 [XMD49194.1]
GH8 (1): AAFX31_09865 (BcsZ) [XMD52322.1]
GH9 (1): AAFX31_12615 [XMD52848.1]
GH13 (5): AAFX31_04140 [XMD48958.1]; AAFX31_15635 [XMD53358.1]; AAFX31_04810 [XMD49090.1]; AAFX31_11885 (TreC) [XMD52706.1]; AAFX31_03680 [XMD50456.1]
GH16 (1): AAFX31_09810 [XMD52312.1]
GH18+CBM5 (1): AAFX31_06650 [XMD49446.1]
GH18+CBM5+CBM73 (1): AAFX31_23085 [XMD51824.1]
GH20 (3): AAFX31_19460 [XMD51143.1]; AAFX31_12625 [XMD52850.1]; AAFX31_05645 [XMD49249.1]
GH23 (6): AAFX31_13350 (MltC) [XMD52976.1]; AAFX31_18275 [XMD50948.1]; AAFX31_05700 [XMD49260.1]; AAFX31_08820 [XMD52126.1]; AAFX31_18245 (SltY) [XMD50942.1]; AAFX31_18925 (MltF) [XMD51063.1]
GH23+CBM50+CBM50+CBM50 (1): AAFX31_11650 [XMD52660.1]
GH32 (1): AAFX31_07385 [XMD49586.1]
GH38 (1): AAFX31_02495 (MngB) [XMD50237.1]
GH63 (1): AAFX31_12195 (YgjK) [XMD52768.1]
GH73 (1): AAFX31_19675 (FlgJ) [XMD51186.1]
GH77 (1): AAFX31_04705 (MalQ) [XMD49070.1]
GH94 (2): AAFX31_06865 [XMD49487.1]; AAFX31_12630 [XMD52851.1]
GH102 (1): AAFX31_19010 (MltA) [XMD51078.1]
GH103 (1): AAFX31_11085 [XMD52552.1]
GH116 (1): AAFX31_06875 [XMD49489.1]
GH149 (1): AAFX31_09820 [XMD52314.1]
GHnc (2): AAFX31_23975 [XMD51994.1]; AAFX31_12860 [XMD52893.1]
GT1 (1): AAFX31_17490 [XMD50798.1]
GT2 (10): AAFX31_09875 (BcsA) [XMD52324.1]; AAFX31_09765 [XMD52303.1]; AAFX31_12220 [XMD52773.1]; AAFX31_23680 [XMD51936.1]; AAFX31_16285 [XMD50593.1]; AAFX31_21675 [XMD51564.1]; AAFX31_16430 [XMD50621.1]; AAFX31_19535 [XMD51158.1]; AAFX31_20330 [XMD51303.1]; AAFX31_16545 [XMD50642.1]
GT4 (7): AAFX31_16340 [XMD50604.1]; AAFX31_16280 [XMD50592.1]; AAFX31_20325 [XMD51302.1]; AAFX31_16300 (fragment) [XMD50596.1]; AAFX31_16330 [XMD50602.1]; AAFX31_23710 [XMD51942.1]; AAFX31_23685 [XMD51937.1]
GT5 (1): AAFX31_10155 (GlgA) [XMD52379.1]
GT9 (2): AAFX31_16310 (WaaF) [XMD50598.1]; AAFX31_16290 [XMD50594.1]
GT19 (1): AAFX31_11695 (LpxB) [XMD52669.1]
GT28 (1): AAFX31_17815 (MurG) [XMD50858.1]
GT30 (1): AAFX31_16305 (WaaA) [XMD50597.1]
GT35 (1): AAFX31_04710 [XMD49071.1]
GT51 (2): AAFX31_12680 (MrcB) [XMD52861.1]; AAFX31_14220 [XMD53119.1]
GT119 (2): AAFX31_17810 (FtsW) [XMD50857.1]; AAFX31_19165 (RodA) [XMD51105.1]
GT121 (2): AAFX31_16345 [XMD50605.1]; AAFX31_23705 [XMD51941.1]
GTnc (3): AAFX31_02170 [XMD50185.1]; AAFX31_16540 [XMD50641.1]; AAFX31_23695 [XMD51939.1]
PL6 (1): AAFX31_08865 [XMD52135.1]
PL7 (2): AAFX31_08925 [XMD52147.1]; AAFX31_08920 [XMD52146.1]
PL7+PL7 (1): AAFX31_08945 [XMD52150.1]
PL15 (1): AAFX31_08960 [XMD52152.1]
PL17 (2): AAFX31_09005 [XMD52160.1]; AAFX31_09000 [XMD52159.1]
CE4 (1): AAFX31_07160 (PuuE) [XMD49542.1]
CE9 (1): AAFX31_11310 (NagA) [XMD52592.1]
CE11 (1): AAFX31_17840 (LpxC) [XMD50863.1]
AA10 (1): AAFX31_22855 (GbpA) [XMD51784.1]
AA10+CBM5 (1): AAFX31_22860 [XMD53555.1]
AA10+CBM73 (1): AAFX31_00090 (GbpA) [XMD49791.1]
CBM5+GH18+CBM5 (1): AAFX31_02775 [XMD50292.1]
CBM5+GH19 (1): AAFX31_18665 [XMD51017.1]
CBM12 (1): AAFX31_01560 [XMD50069.1]
CBM32+PL7 (1): AAFX31_08940 [XMD52149.1]
CBM41+CBM48+GH13 (1): AAFX31_04815 (PulA) [XMD49091.1]
CBM48+GH13 (2): AAFX31_04700 (GlgB) [XMD49069.1]; AAFX31_04830 (GlgX) [XMD49094.1]
CBM50 (2): AAFX31_13005 (NlpD) [XMD52911.1]; AAFX31_15370 [XMD53307.1]
CBM50+CBM50+CBM50 (1): AAFX31_16800 [XMD50678.1]
CBM73+GH18 (1): AAFX31_00815 [XMD49929.1]